Organism: Rubidibacter lacunae KORDI 51-2. Proteins placed by automatic annotation (unreviewed entries).

Sub-pathway: agmatine from L-arginine
Step 1 of 1: arginine decarboxylase (EC 4.1.1.19). Genes: speA (KR51_00024630, U5D8M3)
  L-arginine + H(+) = agmatine + CO2 [RHEA:17641]

Pathway: agmatine biosynthesis (amine and polyamine biosynthesis) in Rubidibacter lacunae KORDI 51-2.
